Organism: Zea mays
Source: MapMan bin assignment (MapMan store resource 537)

Genes assigned to this bin (1):
- Zm00001d040941

MapMan bin: Protein homeostasis > protein quality control > ER Quality Control (ERQC) machinery > BiP chaperone system > co-chaperone (ERdj7)
Identifier: 19.1.1.2.4
Parent bin: Protein homeostasis > protein quality control > ER Quality Control (ERQC) machinery > BiP chaperone system
